Protein lipoylation via endogenous pathway in Streptomyces yokosukanensis

Class: Protein modification. Proteins placed by automatic annotation (unreviewed entries).

Sub-pathway: protein N(6)-(lipoyl)lysine from octanoyl-[acyl-carrier-protein]
Step 1 of 2: lipoyl(octanoyl) transferase (EC 2.3.1.181). Genes: lipB (AQI95_15715, A0A117Q326)
  octanoyl-[ACP] + L-lysyl-[protein] = N(6)-octanoyl-L-lysyl-[protein] + holo-[ACP] + H(+) [RHEA:17665]
Step 2 of 2: lipoyl synthase (EC 2.8.1.8). Genes: lipA (AQI95_15720, A0A117Q2J4)
  [[Fe-S] cluster scaffold protein carrying a second [4Fe-4S](2+) cluster] + N(6)-octanoyl-L-lysyl-[protein] + 2 oxidized [2Fe-2S]-[ferredoxin] + 2 S-adenosyl-L-methionine + 4 H(+) = [[Fe-S] cluster scaffold protein] + N(6)-[(R)-dihydrolipoyl]-L-lysyl-[protein] + 4 Fe(3+) + 2 hydrogen sulfide + 2 5'-deoxyadenosine + 2 L-methionine + 2 reduced [2Fe-2S]-[ferredoxin] [RHEA:16585]
